Vesicle trafficking > ER export trafficking > Coat protein II (COPII) coatomer machinery > coat protein complex > scaffolding component Sec31
Chara braunii, MapMan bin assignment (PLAZA 5.0)

Identifier: 22.1.1.1.2
Parent bin: Vesicle trafficking > ER export trafficking > Coat protein II (COPII) coatomer machinery > coat protein complex

Genes assigned to this bin (1):
- CBR_g4546
